One subsystem of Gut microbiome atlas model msp_0393, a genome-scale metabolic model of unclassified Ruminococcaceae (metagenomic species pangenome msp_0393): 4 reactions.
The model file names no subsystems; reactions are grouped by the subsystem or pathway that their identifiers have in BiGG, VMH, KEGG or MetaCyc, so a group may be only a fragment of its pathway.

- Phosphate + Acetyl-CoA + H+ ⇌ CoA + Acetylphosphate in the cytosol. Acetyl-CoA:orthophosphate acetyltransferase (EC 2.3.1.8), no gene assigned.
- ADP + Acetylphosphate → ATP + Acetate + H+ in the cytosol. ATP:acetate phosphotransferase (EC 2.7.2.1, 2.7.2.15), no gene assigned.
- 2-Oxoglutarate + Taurine ⇌ L-Glutamate + Sulfoacetaldehyde in the cytosol. Taurine:2-oxoglutarate aminotransferase (EC 2.6.1.55), no gene assigned.
- H2O + NAD + 3-Sulfinoalanine → NADH + H+ + L-Cysteate in the cytosol. rxn01758, no gene assigned.

Subsystem: Taurine and hypotaurine metabolism